Pathway: Monobactam biosynthesis - Flavobacterium humidisoli
KEGG pathway fhu00261
Organism: Flavobacterium humidisoli (Prokaryotes > Bacteria > Bacteroidota > Flavobacterium)
Projected from a reference pathway through KEGG orthologs, so not all of it need apply to this organism.
Class: Metabolism > Biosynthesis of other secondary metabolites

Monobactams are beta-lactam antibiotics containing a monocyclic beta-lactam nucleus, which is structurally different from penicillin and cephalosporin core structures with another fused ring. This diagram shows biosynthesis of nocardicin A, a naturally occurring monobactam, via the pentapeptide formed by condensation of L-4-hydroxyphenylglycine (L-pHPG), L-arginine and L-serine. Other naturally occurring monobactams are also shown but the biosynthetic pathway is not yet fully characterized. Sulfazecin and other 3-aminomonobactamic acid derivatives are derived from serine or threonine, and tabtoxinine-beta-lactam is a phytotoxin. Aztreonam, a synthetic monobactam originally isolated as SQ 26,180 from Chromobacterium violaceum, is the first clinically used monobactam.

## Reactions
* L-Aspartate => 4-Phospho-L-aspartate. ATP + L-Aspartate <=> ADP + 4-Phospho-L-aspartate (R00480, EC 2.7.2.4). Catalysed by aspartate kinase: M0M44_03010; bifunctional aspartokinase / homoserine dehydrogenase 1: M0M44_07675, thrA (M0M44_07690), thrA (M0M44_14430).
* Sulfate => Adenylyl sulfate. ATP + Sulfate <=> Diphosphate + Adenylyl sulfate (R00529, EC 2.7.7.4). Catalysed by sulfate adenylyltransferase subunit 1: M0M44_07735; sulfate adenylyltransferase subunit 2: M0M44_07730.
* Pyruvate + L-Aspartate 4-semialdehyde => (2S,4S)-4-Hydroxy-2,3,4,5-tetrahydrodipicolinate. L-Aspartate 4-semialdehyde + Pyruvate <=> (2S,4S)-4-Hydroxy-2,3,4,5-tetrahydrodipicolinate + H2O (R10147, EC 4.3.3.7). Catalysed by 4-hydroxy-tetrahydrodipicolinate synthase: dapA (M0M44_14980).
* (2S,4S)-4-Hydroxy-2,3,4,5-tetrahydrodipicolinate => 2,3,4,5-Tetrahydrodipicolinate. 2,3,4,5-Tetrahydrodipicolinate + NAD+ + H2O <=> (2S,4S)-4-Hydroxy-2,3,4,5-tetrahydrodipicolinate + NADH + H+ (R04198, EC 1.17.1.8). Catalysed by 4-hydroxy-tetrahydrodipicolinate reductase: dapB (M0M44_01010), M0M44_15620.
* (2S,4S)-4-Hydroxy-2,3,4,5-tetrahydrodipicolinate => 2,3,4,5-Tetrahydrodipicolinate. 2,3,4,5-Tetrahydrodipicolinate + NADP+ + H2O <=> (2S,4S)-4-Hydroxy-2,3,4,5-tetrahydrodipicolinate + NADPH + H+ (R04199, EC 1.17.1.8). Catalysed by 4-hydroxy-tetrahydrodipicolinate reductase: dapB, M0M44_15620.

## Other genes on the map
* M0M44_06815: aspartate-semialdehyde dehydrogenase [K00133; EC 1.2.1.11]
